Organism: Methylobacterium nonmethylotrophicum. Proteins placed by automatic annotation (unreviewed entries).

Sub-pathway: UMP from uracil
Step 1 of 1: uracil phosphoribosyltransferase (EC 2.4.2.9). Genes: upp (EU555_03980, A0A4Z0NYQ4)
  UMP + diphosphate = 5-phospho-alpha-D-ribose 1-diphosphate + uracil [RHEA:13017]

Pathway: UMP biosynthesis via salvage pathway (pyrimidine metabolism) in Methylobacterium nonmethylotrophicum.
